Carbohydrate-active enzymes of one genome, by CAZy family (locus or protein name [GenBank protein]).
Glycoside Hydrolases (GH) in 46 proteins; GlycosylTransferases (GT) in 43 proteins; Polysaccharide Lyases (PL) in 3 proteins; Carbohydrate Esterases (CE) in 4 proteins; Auxiliary Activitys (AA) in 1 proteins; Carbohydrate-Binding Modules (CBM) in 15 proteins

GH1 (2): CVO76_01205 [AUZ86416.1]; CVO76_00625 [AUZ86313.1]
GH3 (2): CVO76_13715 [AUZ88578.1]; CVO76_04030 (fragment) [AUZ86901.1]
GH4 (1): CVO76_08720 [AUZ87701.1]
GH6 (1): CVO76_06230 [AUZ87278.1]
GH10 (1): CVO76_11035 [AUZ88106.1]
GH13 (9): CVO76_08560 [AUZ87673.1]; CVO76_14050 [AUZ89436.1]; CVO76_09350 [AUZ89347.1]; CVO76_08740 (fragment) [AUZ87705.1]; CVO76_01475 [AUZ86465.1]; CVO76_02365 (TreS) [AUZ86610.1]; CVO76_08750 (TreY) [AUZ87706.1]; CVO76_02360 [AUZ89207.1]; CVO76_09205 [AUZ87785.1]
GH15 (1): CVO76_10170 [AUZ87950.1]
GH18+CBM5+CBM5 (1): CVO76_00975 [AUZ86376.1]
GH23 (1): CVO76_14120 [AUZ88649.1]
GH26 (3): CVO76_03495 [AUZ86808.1]; CVO76_16630 [AUZ89076.1]; CVO76_16720 [AUZ89092.1]
GH30+CBM13 (1): CVO76_14015 [AUZ88629.1]
GH31 (1): CVO76_13635 [AUZ88563.1]
GH32+CBM38+CBM38 (1): CVO76_11645 [AUZ88216.1]
GH35 (1): CVO76_12445 [AUZ88356.1]
GH36 (1): CVO76_07545 [AUZ87500.1]
GH42 (4): CVO76_08540 [AUZ87671.1]; CVO76_12390 (fragment) [AUZ89401.1]; CVO76_14010 (fragment) [AUZ88628.1]; CVO76_08630 [AUZ87685.1]
GH51 (1): CVO76_01125 [AUZ86402.1]
GH55 (1): CVO76_01170 [AUZ89182.1]
GH65 (1): CVO76_01700 [AUZ86503.1]
GH76 (1): CVO76_02010 [AUZ86551.1]
GH77 (1): CVO76_13795 (MalQ) [AUZ88592.1]
GH159 (1): CVO76_15225 (fragment) [AUZ88845.1]
GH184 (1): CVO76_08120 [AUZ89320.1]
GHnc (1): CVO76_01690 [AUZ86502.1]
GHnc+CBM50 (1): CVO76_11485 [AUZ88193.1]
GT2 (14): CVO76_07345 [AUZ87464.1]; CVO76_14210 [AUZ88667.1]; CVO76_07360 [AUZ87467.1]; CVO76_15515 (fragment) [AUZ88891.1]; CVO76_07705 [AUZ87527.1]; CVO76_00980 [AUZ89178.1]; CVO76_03500 [AUZ86809.1]; CVO76_13830 [AUZ88599.1]; CVO76_12505 [AUZ88366.1]; CVO76_15760 [AUZ88936.1]; CVO76_10630 [AUZ88030.1]; CVO76_15525 (fragment) [AUZ89467.1]; CVO76_01685 [AUZ86501.1]; CVO76_12045 [AUZ88284.1]
GT4 (15): CVO76_08660 (MshA) [AUZ87689.1]; CVO76_12095 [AUZ88293.1]; CVO76_07665 [AUZ87520.1]; CVO76_13660 (fragment) [AUZ89427.1]; CVO76_03555 [AUZ86818.1]; CVO76_14625 [AUZ88740.1]; CVO76_15345 [AUZ88865.1]; CVO76_13210 [AUZ88491.1]; CVO76_14620 [AUZ88739.1]; CVO76_09980 [AUZ87919.1]; CVO76_13205 [AUZ88490.1]; CVO76_16775 [AUZ89101.1]; CVO76_07670 [AUZ89308.1]; CVO76_01435 [AUZ86457.1]; CVO76_03945 [AUZ86887.1]
GT8 (1): CVO76_14540 [AUZ88726.1]
GT9 (1): CVO76_16890 [AUZ89120.1]
GT20 (2): CVO76_02415 (fragment) [AUZ86618.1]; CVO76_02410 (fragment) [AUZ86617.1]
GT35 (2): CVO76_15710 (fragment) [AUZ88926.1]; CVO76_02355 (fragment) [AUZ86609.1]
GT39 (1): CVO76_03445 [AUZ86799.1]
GT51 (1): CVO76_12940 (fragment) [AUZ88440.1]
GT87 (1): CVO76_10350 [AUZ87983.1]
GT119 (2): CVO76_04645 (FtsW) [AUZ87000.1]; CVO76_15970 [AUZ88974.1]
GTnc (3): CVO76_15930 [AUZ88966.1]; CVO76_16025 (fragment) [AUZ88983.1]; CVO76_07010 [AUZ89296.1]
PL11 (1): CVO76_11580 [AUZ89384.1]
PL31 (2): CVO76_03520 (fragment) [AUZ86812.1]; CVO76_03510 [AUZ89228.1]
CE7 (1): CVO76_11570 [AUZ88206.1]
CE9 (1): CVO76_07275 [AUZ87451.1]
CE14 (1): CVO76_03335 (McA) [AUZ89222.1]
CBM22+CEnc+CBM22+GH10 (1): CVO76_11030 [AUZ88105.1]
CBM32+CBM32+AA5 (1): CVO76_15610 [AUZ88908.1]
CBM48+GH13 (4): CVO76_08755 (GlgX) [AUZ87707.1]; CVO76_08745 (fragment) [AUZ89336.1]; CVO76_02370 [AUZ86611.1]; CVO76_15715 (GlgX) [AUZ88927.1]
CBM50 (3): CVO76_15370 [AUZ88869.1]; CVO76_06780 [AUZ89291.1]; CVO76_07765 [AUZ87538.1]
CBM50+CBM50+CBM50 (1): CVO76_17035 [AUZ89146.1]
CBM67+GH78 (1): CVO76_12700 [AUZ88399.1]

This is Arthrobacter agilis UMCV2.